Protein lipoylation via endogenous pathway in Strigamia maritima

Class: Protein modification. Proteins placed by automatic annotation (unreviewed entries).

Sub-pathway: protein N(6)-(lipoyl)lysine from octanoyl-[acyl-carrier-protein]
Step 2 of 2: lipoyl synthase (EC 2.8.1.8). Genes: SMAR007473 (T1J1Q1)
  [[Fe-S] cluster scaffold protein carrying a second [4Fe-4S](2+) cluster] + N(6)-octanoyl-L-lysyl-[protein] + 2 oxidized [2Fe-2S]-[ferredoxin] + 2 S-adenosyl-L-methionine + 4 H(+) = [[Fe-S] cluster scaffold protein] + N(6)-[(R)-dihydrolipoyl]-L-lysyl-[protein] + 4 Fe(3+) + 2 hydrogen sulfide + 2 5'-deoxyadenosine + 2 L-methionine + 2 reduced [2Fe-2S]-[ferredoxin] [RHEA:16585]

Not placed at a step:
Other members. Genes: SMAR008765 (T1J567)
